Organism: Sphingomonas desiccabilis. Proteins placed by automatic annotation (unreviewed entries).

Sub-pathway: UDP-N-acetyl-alpha-D-glucosamine from N-acetyl-alpha-D-glucosamine 1-phosphate
Step 1 of 1: UDP-N-acetylglucosamine diphosphorylase (EC 2.7.7.23); glucosamine-1-phosphate N-acetyltransferase (EC 2.3.1.157). Genes: glmU (EO081_13055, A0A4Q2IU98)
  N-acetyl-alpha-D-glucosamine 1-phosphate + UTP + H(+) = UDP-N-acetyl-alpha-D-glucosamine + diphosphate [RHEA:13509]
  alpha-D-glucosamine 1-phosphate + acetyl-CoA = N-acetyl-alpha-D-glucosamine 1-phosphate + CoA + H(+) [RHEA:13725]

Pathway: UDP-N-acetyl-alpha-D-glucosamine biosynthesis (nucleotide-sugar biosynthesis) in Sphingomonas desiccabilis.
